Archaeosine-tRNA biosynthesis in Geoglobus ahangari

Class: tRNA modification. Proteins placed by automatic annotation (unreviewed entries).

Member: tRNA-guanine(15) transglycosylase (EC 2.4.2.48). Genes: tgtA (GAH_00619, A0A0F7DC13)
  guanosine(15) in tRNA + 7-cyano-7-carbaguanine = 7-cyano-7-carbaguanosine(15) in tRNA + guanine [RHEA:43164]
